# Valine, leucine and isoleucine biosynthesis - Pediculus humanus corporis (human body louse)
KEGG pathway phu00290
Organism: Pediculus humanus corporis (human body louse) (Eukaryotes > Animals > Insects > other Insecta)
Genes are placed on KEGG's reference pathway by orthology. The organism may not use every step.
Class: Metabolism > Amino acid metabolism

[Reactions]
  3-Methyl-2-oxobutanoic acid => L-Valine. L-Valine + 2-Oxoglutarate <=> 3-Methyl-2-oxobutanoic acid + L-Glutamate (R01214, EC 2.6.1.42). Catalysed by branched-chain amino acid aminotransferase: Phum_PHUM008320.
  (S)-3-Methyl-2-oxopentanoic acid => L-Isoleucine. L-Isoleucine + 2-Oxoglutarate <=> (S)-3-Methyl-2-oxopentanoic acid + L-Glutamate (R02199, EC 2.6.1.42). Catalysed by branched-chain amino acid aminotransferase: Phum_PHUM008320.
  L-Leucine <=> 4-Methyl-2-oxopentanoate. L-Leucine + 2-Oxoglutarate <=> 4-Methyl-2-oxopentanoate + L-Glutamate (R01090, EC 2.6.1.42). Catalysed by branched-chain amino acid aminotransferase: Phum_PHUM008320.

[Compounds on the reference map, across all species]
Pyruvate; Acetyl-CoA; 2-Oxobutanoate; L-Leucine; 3-Methyl-2-oxobutanoic acid; L-Valine; L-Threonine; 4-Methyl-2-oxopentanoate; L-Isoleucine; (S)-3-Methyl-2-oxopentanoic acid; 2-Methylmaleate; alpha-Isopropylmalate; (R)-2-Methylmalate; 2-Isopropylmaleate; 3-Hydroxy-3-methyl-2-oxobutanoic acid; (2S)-2-Isopropyl-3-oxosuccinate; (R)-2,3-Dihydroxy-3-methylbutanoate; (2R,3S)-3-Isopropylmalate; (S)-2-Aceto-2-hydroxybutanoate; (R)-2,3-Dihydroxy-3-methylpentanoate; (S)-2-Acetolactate; D-erythro-3-Methylmalate; (R)-3-Hydroxy-3-methyl-2-oxopentanoate

[Related pathways]
  Glycine, serine and threonine metabolism; Valine, leucine and isoleucine degradation; Pyruvate metabolism
